Fanconi anemia pathway - Notothenia coriiceps (black rockcod)
KEGG pathway ncc03460
Organism: Notothenia coriiceps (black rockcod) (Eukaryotes > Animals > Fishes > other Teleostei)
The steps and any description are KEGG's general ones. This genome's genes are matched to them by orthology.
Class: Genetic Information Processing > Replication and repair

The Fanconi anemia pathway is required for the efficient repair of damaged DNA, especially interstrand cross-links (ICLs). DNA ICL is directly recognized by FANCM and associated proteins, that recruit the FA core complex. The FA core complex monoubiquitinates FANCD2 and FANCI. The monoubiquitinated FANCD2/FANCI becomes an active form and interacts with a series of DNA repair proteins and facilitates downstream repair pathways. Fanconi anemia is caused by mutations in one of at least 13 FA genes and is characterized by congenital growth abnormalities, bone marrow failure and cancer predisposition.

## Interactions and regulation (reference wiring, genes placed by orthology)
* Key: -> activation, -| inhibition, => induced expression, =| repressed expression, --- binding, -+- dissociation, ..> indirect effect, -/- lost interaction, ... state change.
* 104955675 [FANCM] --- cenps/cenpx
* the complex of usp1 + 104962022 [WDR48] -| fancl
* The complex of 104955675 [FANCM] + fancg + fancl + faap100 + fancb + cenps/cenpx + hes1/hes4/104957206 [HES1] + fance + fancf ubiquitinates fanci and fancd2
* fancd2 -> brca2; fan1
* fan1 -> the complex of 104940896 [MLH1] + pms2
* the complex of blm + rmi1/104967280 [RMI1] + rmi2 + top3a --- 104955675 [FANCM]; rpa1 group (rpa1, rpa2, rpa3, 104951484 [RFA1])

## Genes
* rev3l (104962055): DNA polymerase zeta [K02350; EC 2.7.7.7]
* top3a (104959826): DNA topoisomerase III [K03165; EC 5.6.2.1]
* poli (104961197): DNA polymerase iota [K03510; EC 2.7.7.7]
* polk (104956918): DNA polymerase kappa [K03511; EC 2.7.7.7]
* rev1 (104946950): DNA repair protein REV1 [K03515; EC 2.7.7.-]
* hes1 (104941297): transcription factor HES-1 [K06054]
* hes4 (104956381): transcription factor HES-4-B-like isoform X1 [K06054]
* 104957206: transcription factor HES-1-like [K06054]
* 104951484: replication protein A 70 kDa DNA-binding subunit-like [K07466]
* rpa1 (104963845): replication protein A 70 kDa DNA-binding subunit-like [K07466]
* 104940896: DNA mismatch repair protein MLH1 [K08734]
* brca2 (104967210): breast cancer 2 susceptibility protein [K08775]
* slx4 (104959726): structure-specific endonuclease subunit SLX4 (BTB/POZ domain-containing protein 12) [K10484]
* brca1 (104967610): breast cancer type 1 susceptibility protein [K10605; EC 2.3.2.27]
* fancl (104952589): E3 ubiquitin-protein ligase FANCL [K10606; EC 2.3.2.27]
* rpa2 (104965876): replication factor A2 [K10739]
* rpa3 (104959024): replication factor A3 [K10740]
* ercc4 (104958521): DNA excision repair protein ERCC-4 [K10848; EC 3.1.-.-]
* ercc1 (104963312): DNA excision repair protein ERCC-1 [K10849]
* pms2 (104961983): DNA mismatch repair protein PMS2 [K10858]
* fancb (104947482): fanconi anemia group B protein [K10889]
* fancd2 (104958541): fanconi anemia group D2 protein [K10891]
* fance (104964404): fanconi anemia group E protein [K10892]
* fancf (104964510): fanconi anemia group F protein [K10893]
* fancg (104947835): fanconi anemia group G protein [K10894]
* fanci (104944024): fanconi anemia group I protein [K10895]
* 104955675: fanconi anemia group M protein [K10896]
* 104955447: partner and localizer of BRCA2 [K10897]
* blm (104964025): bloom syndrome protein [K10901; EC 5.6.2.4]
* rmi1 (104967279): RecQ-mediated genome instability protein 1 [K10990]
* 104967280: RecQ-mediated genome instability protein 1 [K10990]
* faap100 (104954877): fanconi anemia core complex 100 kDa subunit [K10993]
* telo2 (104946357): telomere length regulation protein [K11137]
* cenps (104956355): centromere protein S [K11511]
* usp1 (104962141): ubiquitin carboxyl-terminal hydrolase 1 [K11832; EC 3.4.19.12]
* slx1b (104959597): structure-specific endonuclease subunit SLX1 [K15078; EC 3.6.1.-]
* cenpx (104945228): centromere protein X [K15360]
* 104962022: WD repeat-containing protein 48 [K15361]
* fan1 (104960085): fanconi-associated nuclease 1 [K15363; EC 3.1.21.-, 3.1.4.1]
* rmi2 (104966031): RecQ-mediated genome instability protein 2 [K15365]
